# Pentose phosphate pathway - Lactococcus petauri
KEGG pathway lpet00030
Organism: Lactococcus petauri (Prokaryotes > Bacteria > Bacilli > Lactococcus)
Projected from a reference pathway through KEGG orthologs, so not all of it need apply to this organism.
Only part of this genome's gene assignments is listed here.
Class: Metabolism > Carbohydrate metabolism

[Pentose phosphate pathway, oxidative phase, glucose-6P => ribulose-5P (module M00006, complete in this genome)]
Step 1: beta-D-Glucose 6-phosphate => D-Glucono-1,5-lactone 6-phosphate. beta-D-Glucose 6-phosphate + NADP+ <=> D-Glucono-1,5-lactone 6-phosphate + NADPH + H+ (R02736, EC 1.1.1.363, 1.1.1.49). Catalysed by glucose-6-phosphate 1-dehydrogenase: zwf (lgb_01968). Alternatively: beta-D-Glucose 6-phosphate + NAD+ <=> D-Glucono-1,5-lactone 6-phosphate + NADH + H+ (R10907, EC 1.1.1.363). Catalysed by glucose-6-phosphate 1-dehydrogenase: zwf.
Step 2: D-Glucono-1,5-lactone 6-phosphate => 6-Phospho-D-gluconate. D-Glucono-1,5-lactone 6-phosphate + H2O <=> 6-Phospho-D-gluconate (R02035, EC 3.1.1.31). Catalysed by 6-phosphogluconolactonase: pgl (lgb_01918).
Step 3: 6-Phospho-D-gluconate => D-Ribulose 5-phosphate. 6-Phospho-D-gluconate + NADP+ <=> D-Ribulose 5-phosphate + CO2 + NADPH + H+ (R01528, EC 1.1.1.44). Catalysed by 6-phosphogluconate dehydrogenase: lgb_00547, lgb_01286, gnd (lgb_01518). Alternatively: 6-Phospho-D-gluconate + NAD+ <=> D-Ribulose 5-phosphate + CO2 + NADH + H+ (R10221, EC 1.1.1.343). Catalysed by 6-phosphogluconate dehydrogenase: lgb_00547, lgb_01286, gnd.

[Pentose phosphate pathway (Pentose phosphate cycle) (module M00004, partly present)]
Step 1: beta-D-Glucose 6-phosphate => D-Glucono-1,5-lactone 6-phosphate. Reaction R02736 (zwf), as in step 1 of module M00006. Alternatively: Reaction R10907 (zwf), as in step 1 of module M00006.
Step 2: D-Glucono-1,5-lactone 6-phosphate => 6-Phospho-D-gluconate. Reaction R02035 (pgl), as in step 2 of module M00006.
Step 3: 6-Phospho-D-gluconate => D-Ribulose 5-phosphate. Reaction R01528 (lgb_00547, lgb_01286, gnd), as in step 3 of module M00006. Alternatively: Reaction R10221 (lgb_00547, lgb_01286, gnd), as in step 3 of module M00006.
Step 4: D-Ribulose 5-phosphate <=> D-Xylulose 5-phosphate (R01529, EC 5.1.3.1). Catalysed by ribulose-phosphate 3-epimerase: rpe (lgb_01734).
Step 5: From the product of step 3: D-Ribulose 5-phosphate <=> D-Ribose 5-phosphate. D-Ribose 5-phosphate <=> D-Ribulose 5-phosphate (R01056, EC 5.3.1.6). Catalysed by ribose 5-phosphate isomerase A: rpiA (lgb_01976).
Step 6: D-Ribose 5-phosphate + D-Xylulose 5-phosphate <=> Sedoheptulose 7-phosphate + D-Glyceraldehyde 3-phosphate. Sedoheptulose 7-phosphate + D-Glyceraldehyde 3-phosphate <=> D-Ribose 5-phosphate + D-Xylulose 5-phosphate (R01641, EC 2.2.1.1). Catalysed by transketolase: tkt (lgb_01368).
Step 7: Sedoheptulose 7-phosphate + D-Glyceraldehyde 3-phosphate <=> D-Erythrose 4-phosphate + D-Fructose 6-phosphate. Reaction R08575.
Step 8: D-Erythrose 4-phosphate + D-Xylulose 5-phosphate <=> D-Fructose 6-phosphate + D-Glyceraldehyde 3-phosphate. D-Fructose 6-phosphate + D-Glyceraldehyde 3-phosphate <=> D-Erythrose 4-phosphate + D-Xylulose 5-phosphate (R01067, EC 2.2.1.1). Catalysed by transketolase: tkt.
Step 9: D-Fructose 6-phosphate <=> alpha-D-Glucose 6-phosphate. alpha-D-Glucose 6-phosphate <=> D-Fructose 6-phosphate (R13199, EC 5.3.1.9). Catalysed by glucose-6-phosphate isomerase: pgi (lgb_01923).
Step 10: alpha-D-Glucose 6-phosphate <=> beta-D-Glucose 6-phosphate (R02739, EC 5.3.1.9). Catalysed by glucose-6-phosphate isomerase: pgi.

[Formaldehyde assimilation, ribulose monophosphate pathway (module M00345, partly present)]
Step 1: D-Ribulose 5-phosphate + Formaldehyde <=> D-arabino-Hex-3-ulose 6-phosphate. Reaction R05338.
Step 2: D-arabino-Hex-3-ulose 6-phosphate <=> D-Fructose 6-phosphate. Reaction R05339.
Step 3: D-Fructose 6-phosphate => D-Fructose 1,6-bisphosphate. ATP + D-Fructose 6-phosphate <=> ADP + D-Fructose 1,6-bisphosphate (R00756, EC 2.7.1.11). Catalysed by 6-phosphofructokinase 1: pfkA (lgb_00653).
Step 4: D-Fructose 1,6-bisphosphate <=> D-Glyceraldehyde 3-phosphate. D-Fructose 1,6-bisphosphate <=> Glycerone phosphate + D-Glyceraldehyde 3-phosphate (R01068, EC 4.1.2.13). Catalysed by fructose-bisphosphate aldolase, class II: fba_2 (lgb_01722).

[Further reactions]
2-Dehydro-3-deoxy-6-phospho-D-gluconate <=> D-Glyceraldehyde 3-phosphate + Pyruvate (R05605, EC 4.1.2.14). Catalysed by 2-dehydro-3-deoxyphosphogluconate aldolase / (4S)-4-hydroxy-2-oxoglutarate aldolase: kdgA (lgb_01399).
D-Ribose 5-phosphate <=> 5-Phospho-alpha-D-ribose 1-diphosphate. ATP + D-Ribose 5-phosphate <=> AMP + 5-Phospho-alpha-D-ribose 1-diphosphate (R01049, EC 2.7.6.1). Catalysed by ribose-phosphate pyrophosphokinase: prs (lgb_01314), prs2 (lgb_01675).
2-Dehydro-3-deoxy-D-gluconate => 2-Dehydro-3-deoxy-6-phospho-D-gluconate. ATP + 2-Dehydro-3-deoxy-D-gluconate <=> ADP + 2-Dehydro-3-deoxy-6-phospho-D-gluconate (R01541, EC 2.7.1.45). Catalysed by 2-dehydro-3-deoxygluconokinase: kdgK (lgb_01400).
D-Fructose 1,6-bisphosphate => D-Fructose 6-phosphate. D-Fructose 1,6-bisphosphate + H2O <=> D-Fructose 6-phosphate + Orthophosphate (R00762, EC 3.1.3.11). Catalysed by fructose-1,6-bisphosphatase III: fbp (lgb_01458).
alpha-D-Glucose 6-phosphate <=> beta-D-Fructose 6-phosphate (R02740, EC 5.3.1.9). Catalysed by glucose-6-phosphate isomerase: pgi.
D-Gluconic acid => 6-Phospho-D-gluconate. ATP + D-Gluconic acid <=> ADP + 6-Phospho-D-gluconate (R01737, EC 2.7.1.12). Catalysed by gluconokinase: xylB_1 (lgb_00550), xylB_2 (lgb_01285).
D-Ribose <=> D-Ribose 5-phosphate. ATP + D-Ribose <=> ADP + D-Ribose 5-phosphate (R01051, EC 2.7.1.15). Catalysed by ribokinase: rbsK (lgb_01011).
alpha-D-Ribose 1-phosphate <=> D-Ribose 5-phosphate (R01057, EC 5.4.2.2, 5.4.2.7). Catalysed by phosphoglucomutase: pgcA (lgb_01633); phosphopentomutase: deoB (lgb_00761).
2-Deoxy-D-ribose 1-phosphate <=> 2-Deoxy-D-ribose 5-phosphate (R02749, EC 5.4.2.7). Catalysed by phosphopentomutase: deoB.
2-Deoxy-D-ribose 5-phosphate <=> D-Glyceraldehyde 3-phosphate. 2-Deoxy-D-ribose 5-phosphate <=> D-Glyceraldehyde 3-phosphate + Acetaldehyde (R01066, EC 4.1.2.4). Catalysed by deoxyribose-phosphate aldolase: deoC1 (lgb_01192).
Deoxyribose <=> 2-Deoxy-D-ribose 5-phosphate. 2-Deoxy-D-ribose 5-phosphate + ADP <=> Deoxyribose + ATP (R02750, EC 2.7.1.15). Catalysed by ribokinase: rbsK.

[Modules complete in this genome]
PRPP biosynthesis, ribose-5P => PRPP (M00005)
Pentose phosphate pathway, oxidative phase, glucose-6P => ribulose-5P (M00006)
